# Photosynthesis > photophosphorylation > photosystem II > assembly > protein-folding catalyst (FKBP20-2)

Organism: Zea mays
Source: MapMan bin assignment (PLAZA 5.0)

Genes assigned to this bin (1):
- Zm00001eb321700

Identifier: 1.1.1.3.26
Parent bin: Photosynthesis > photophosphorylation > photosystem II > assembly
